Others in Enterobacter roggenkampii 35734
Subsystem of AGORA2 Enterobacter roggenkampii 35734, a genome-scale metabolic model of Enterobacter roggenkampii 35734, version 2.01. It holds 4 reactions and 7 genes.

1. 2,3-dihydroxybenzoate adenylate synthase (DHBS), EC 2.7.7.58
   2,3-Dihydroxybenzoate + ATP + proton -> (2,3-Dihydroxybenzoyl)adenylate + Diphosphate  (cytosol)
   Genes: LI67_RS06685

2. Malonate decarboxylase (MALDC), EC 4.1.1.89
   Malonate + proton -> Acetate + Carbon dioxide  (cytosol)
   Genes: unknown gene and LI67_RS22230 and unknown gene and LI67_RS22220 and LI67_RS22210 and LI67_RS22215 and unknown gene

3. NADPH protein-disulfide oxidoreductase (PRODTHLOX)
   Nicotinamide adenine dinucleotide phosphate + Protein dithiol <-> proton + Nicotinamide adenine dinucleotide phosphate - reduced + Protein disulfide  (cytosol)
   Genes: LI67_RS02830

4. Peptide-methionine thioredoxin-disulfide S-oxidoreductase (TRDOXOX)
   Water + Peptide-L-methionine + Oxidized thioredoxin <-> Peptide-L-methionine (R)-S-oxide + Reduced thioredoxin  (cytosol)
   Genes: LI67_RS09850